L-lysine degradation via saccharopine pathway in Mariprofundus erugo

Class: Amino-acid degradation. Proteins placed by automatic annotation (unreviewed entries).

Sub-pathway: glutaryl-CoA from L-lysine
Step 6 of 6: dihydrolipoyllysine-residue succinyltransferase (EC 2.3.1.61). Genes: sucB (FEF65_10620, A0A5R9GPC0)
  N(6)-[(R)-dihydrolipoyl]-L-lysyl-[protein] + succinyl-CoA = N(6)-[(R)-S(8)-succinyldihydrolipoyl]-L-lysyl-[protein] + CoA [RHEA:15213]
